IMP biosynthesis via de novo pathway in Hyphomonas oceanitis SCH89

Class: Purine metabolism. Proteins placed by automatic annotation (unreviewed entries).

Sub-pathway: IMP from 5-formamido-1-(5-phospho-D-ribosyl)imidazole-4-carboxamide
Step 1 of 1: IMP cyclohydrolase (EC 3.5.4.10); phosphoribosylaminoimidazolecarboxamide formyltransferase (EC 2.1.2.3). Genes: purH (HOC_05688, A0A059G966)
  IMP + H2O = 5-formamido-1-(5-phospho-D-ribosyl)imidazole-4-carboxamide [RHEA:18445]
  (6R)-10-formyltetrahydrofolate + 5-amino-1-(5-phospho-beta-D-ribosyl)imidazole-4-carboxamide = 5-formamido-1-(5-phospho-D-ribosyl)imidazole-4-carboxamide + (6S)-5,6,7,8-tetrahydrofolate [RHEA:22192]

Sub-pathway: N(1)-(5-phospho-D-ribosyl)glycinamide from 5-phospho-alpha-D-ribose 1-diphosphate
Step 1 of 2: amidophosphoribosyltransferase (EC 2.4.2.14). Genes: purF (HOC_06908, A0A059G8Q8)
  5-phospho-beta-D-ribosylamine + L-glutamate + diphosphate = 5-phospho-alpha-D-ribose 1-diphosphate + L-glutamine + H2O [RHEA:14905]
Step 2 of 2: phosphoribosylamine--glycine ligase (EC 6.3.4.13). Genes: purD (HOC_11513, A0A059G6S9)
  5-phospho-beta-D-ribosylamine + glycine + ATP = N(1)-(5-phospho-beta-D-ribosyl)glycinamide + ADP + phosphate + H(+) [RHEA:17453]

Sub-pathway: N(2)-formyl-N(1)-(5-phospho-D-ribosyl)glycinamide from N(1)-(5-phospho-D-ribosyl)glycinamide (10-formyl THF route)
Step 1 of 1: phosphoribosylglycinamide formyltransferase 1 (EC 2.1.2.2). Genes: purN (HOC_09584, A0A059G781)
  N(1)-(5-phospho-beta-D-ribosyl)glycinamide + (6R)-10-formyltetrahydrofolate = N(2)-formyl-N(1)-(5-phospho-beta-D-ribosyl)glycinamide + (6S)-5,6,7,8-tetrahydrofolate + H(+) [RHEA:15053]

Sub-pathway: 5-amino-1-(5-phospho-D-ribosyl)imidazole from N(2)-formyl-N(1)-(5-phospho-D-ribosyl)glycinamide
Step 1 of 2: phosphoribosylformylglycinamidine synthase (EC 6.3.5.3). Genes: purL (HOC_16461, A0A059G366), purS (HOC_15977, A0A059G3T0)
  N(2)-formyl-N(1)-(5-phospho-beta-D-ribosyl)glycinamide + L-glutamine + ATP + H2O = 2-formamido-N(1)-(5-O-phospho-beta-D-ribosyl)acetamidine + L-glutamate + ADP + phosphate + H(+) [RHEA:17129]
Step 1 of 2: phosphoribosylformylglycinamidine synthase (EC 6.3.5.3); glutaminase (EC 3.5.1.2). Genes: purQ (HOC_16471, A0A059G450)
  N(2)-formyl-N(1)-(5-phospho-beta-D-ribosyl)glycinamide + L-glutamine + ATP + H2O = 2-formamido-N(1)-(5-O-phospho-beta-D-ribosyl)acetamidine + L-glutamate + ADP + phosphate + H(+) [RHEA:17129]
  L-glutamine + H2O = L-glutamate + NH4(+) [RHEA:15889]
Step 2 of 2: phosphoribosylformylglycinamidine cyclo-ligase (EC 6.3.3.1). Genes: purM (HOC_09589, A0A059G767)
  2-formamido-N(1)-(5-O-phospho-beta-D-ribosyl)acetamidine + ATP = 5-amino-1-(5-phospho-beta-D-ribosyl)imidazole + ADP + phosphate + H(+) [RHEA:23032]

Sub-pathway: 5-amino-1-(5-phospho-D-ribosyl)imidazole-4-carboxylate from 5-amino-1-(5-phospho-D-ribosyl)imidazole (N5-CAIR route)
Step 1 of 2: 5-(carboxyamino)imidazole ribonucleotide synthase (EC 6.3.4.18). Genes: purK (HOC_05369, A0A059G9M5)
  5-amino-1-(5-phospho-beta-D-ribosyl)imidazole + hydrogencarbonate + ATP = 5-carboxyamino-1-(5-phospho-D-ribosyl)imidazole + ADP + phosphate + 2 H(+) [RHEA:19317]
Step 2 of 2: 5-(carboxyamino)imidazole ribonucleotide mutase (EC 5.4.99.18). Genes: purE (HOC_05364, A0A059G9R2)
  5-carboxyamino-1-(5-phospho-D-ribosyl)imidazole + H(+) = 5-amino-1-(5-phospho-D-ribosyl)imidazole-4-carboxylate [RHEA:13193]

Sub-pathway: 5-amino-1-(5-phospho-D-ribosyl)imidazole-4-carboxamide from 5-amino-1-(5-phospho-D-ribosyl)imidazole-4-carboxylate
Step 1 of 2: phosphoribosylaminoimidazolesuccinocarboxamide synthase (EC 6.3.2.6). Genes: purC (HOC_15982, A0A059G498)
  5-amino-1-(5-phospho-D-ribosyl)imidazole-4-carboxylate + L-aspartate + ATP = (2S)-2-[5-amino-1-(5-phospho-beta-D-ribosyl)imidazole-4-carboxamido]succinate + ADP + phosphate + 2 H(+) [RHEA:22628]
Step 2 of 2: adenylosuccinate lyase (EC 4.3.2.2). Genes: HOC_12997 (A0A059G5X6)
  N(6)-(1,2-dicarboxyethyl)-AMP = fumarate + AMP [RHEA:16853]
  (2S)-2-[5-amino-1-(5-phospho-beta-D-ribosyl)imidazole-4-carboxamido]succinate = 5-amino-1-(5-phospho-beta-D-ribosyl)imidazole-4-carboxamide + fumarate [RHEA:23920]

Sub-pathway: formate from 10-formyl-5,6,7,8-tetrahydrofolate
Step 1 of 1: formyltetrahydrofolate deformylase (EC 3.5.1.10). Genes: purU (HOC_19221, A0A059G2J3)
  (6R)-10-formyltetrahydrofolate + H2O = (6S)-5,6,7,8-tetrahydrofolate + formate + H(+) [RHEA:19833]
